Lipoprotein biosynthesis (signal peptide cleavage) in Rhodococcoides fascians

Class: Protein modification. Proteins placed by automatic annotation (unreviewed entries).

Other members. Genes: lspA_1 (A3Q41_04278, A0A143QRJ6), lspA_2 (A3Q41_04949, A0A143QTA0)
